Pathway: Streptomycin biosynthesis - Xanthomonas sontii
KEGG pathway xso00521
Organism: Xanthomonas sontii (Prokaryotes > Bacteria > other Gammaproteobacteria > Xanthomonas)
Genes are placed on KEGG's reference pathway by orthology. The organism may not use every step.
Only part of this genome's gene assignments is listed here.
Class: Metabolism > Biosynthesis of other secondary metabolites

[dTDP-L-Rha biosynthesis, Glc-1P => dTDP-L-Rha (module M00793, complete in this genome)]
Step 1: D-Glucose 1-phosphate => dTDP-glucose. dTTP + D-Glucose 1-phosphate <=> Diphosphate + dTDP-glucose (R02328, EC 2.7.7.24). Catalysed by glucose-1-phosphate thymidylyltransferase: rfbA (RAB70_00170).
Step 2: dTDP-glucose => dTDP-4-oxo-6-deoxy-D-glucose. dTDP-glucose <=> dTDP-4-oxo-6-deoxy-D-glucose + H2O (R06513, EC 4.2.1.46). Catalysed by dTDP-glucose 4,6-dehydratase: rfbB (RAB70_00175).
Step 3: dTDP-4-oxo-6-deoxy-D-glucose <=> dTDP-4-dehydro-beta-L-rhamnose (R06514, EC 5.1.3.13). Catalysed by dTDP-4-dehydrorhamnose 3,5-epimerase: rfbC (RAB70_00165).
Step 4: dTDP-4-dehydro-beta-L-rhamnose => dTDP-L-rhamnose. dTDP-L-rhamnose + NADP+ <=> dTDP-4-dehydro-beta-L-rhamnose + NADPH + H+ (R02777, EC 1.1.1.133). Catalysed by dTDP-4-dehydrorhamnose reductase: rfbD (RAB70_00160).

[Modules complete in this genome]
  dTDP-L-Rha biosynthesis, Glc-1P => dTDP-L-Rha (M00793)
